A KEGG organism pathway
Organism: Rodentibacter abscessus (Prokaryotes > Bacteria > other Gammaproteobacteria > Rodentibacter)
Genes are placed on KEGG's reference pathway by orthology. The organism may not use every step.
Only part of this genome's gene assignments is listed here.

[Reactions]
- Nitrite => Nitric oxide. Nitric oxide + H2O + Ferricytochrome c <=> Nitrite + Ferrocytochrome c + H+ (R00783, EC 1.7.2.1). Catalysed by nitrite reductase (NO-forming): nirK (THUN1654_04690).
- Nitrite => Nitric oxide. Nitric oxide + H2O + Oxidized azurin <=> Nitrite + Reduced azurin + H+ (R00785, EC 1.7.2.1). Catalysed by nitrite reductase (NO-forming): nirK.
- Nitrate <=> Nitrite. Nitrite + Acceptor + H2O <=> Nitrate + Reduced acceptor (R00798, EC 1.7.99.-). Catalysed by nitrate reductase (cytochrome): napA (THUN1654_17840).
- Nitrate => Nitrite. 2 Ferrocytochrome + Nitrate <=> 2 Ferricytochrome + Nitrite + H2O (R03071, EC 1.9.6.1). Catalysed by nitrate reductase (cytochrome): napA.
- Nitrite => Ammonia. Ammonia + 2 H2O + 6 Ferricytochrome c <=> Nitrite + 6 Ferrocytochrome c + 6 H+ (R05712, EC 1.7.2.2). Catalysed by nitrite reductase (cytochrome c-552): nrfA (THUN1654_12200).
- Ammonia => L-Glutamine. ATP + L-Glutamate + Ammonia <=> ADP + Orthophosphate + L-Glutamine (R00253, EC 6.3.1.2). Catalysed by glutamine synthetase: glnA (THUN1654_10630).
- L-Glutamate <=> Ammonia. L-Glutamate + NADP+ + H2O <=> 2-Oxoglutarate + Ammonia + NADPH + H+ (R00248, EC 1.4.1.4). Catalysed by glutamate dehydrogenase (NADP+): gdhA (THUN1654_18580).

The pathway described above: Nitrogen metabolism - Rodentibacter abscessus
KEGG pathway rabs00910
Class: Metabolism > Energy metabolism
